Organism: Arabidopsis thaliana
Source: MapMan bin assignment (PLAZA 5.0)

Genes assigned to this bin (1):
- PHYLLO (2-oxoglutarate decarboxylase/hydro-lyase/magnesium ion-binding protein)

MapMan bin: Coenzyme metabolism > phylloquinone biosynthesis > multifunctional phylloquinone biosynthesis protein (PHYLLO)
Identifier: 7.14.3
Parent bin: Coenzyme metabolism > phylloquinone biosynthesis
